Protein homeostasis > autophagy > initiation complex > accessory component ATG101
Zostera marina, MapMan bin assignment (PLAZA 5.0)

Identifier: 19.3.1.4
Parent bin: Protein homeostasis > autophagy > initiation complex

Genes assigned to this bin (1):
- Zosma06g05020
